A KEGG organism pathway
Organism: Triticum dicoccoides (wild emmer wheat) (Eukaryotes > Plants > Monocots > Grass family)
Projected from a reference pathway through KEGG orthologs, so not all of it need apply to this organism.

Reaction sequence 1:
1. Propanoyl-CoA <=> Propenoyl-CoA. Propanoyl-CoA + Oxygen <=> Propenoyl-CoA + Hydrogen peroxide (R12356, EC 1.3.3.6). Catalysed by acyl-CoA oxidase: 119327498, 119327851, 119328871, 119329124, 119329858, 119366110, 119332001, 119336384, 119337408, 119340123, 119288427.
2. Propenoyl-CoA <=> 3-Hydroxypropionyl-CoA. 3-Hydroxypropionyl-CoA <=> Propenoyl-CoA + H2O (R03045, EC 4.2.1.17). Catalysed by enoyl-CoA hydratase: 119296315, 119285498.
3. 3-Hydroxypropionyl-CoA => 3-Hydroxypropanoate. 3-Hydroxypropanoate + CoA <=> 3-Hydroxypropionyl-CoA + H2O (R03158, EC 3.1.2.4). Catalysed by 3-hydroxyisobutyryl-CoA hydrolase: 119328812, 119277004, 119336763, 119337171, 119269012, 119338781, 119272900, 119275020.
4. 3-Hydroxypropanoate <=> 3-Oxopropanoate. 3-Hydroxypropanoate + NAD+ <=> 3-Oxopropanoate + NADH + H+ (R01608, EC 1.1.1.59). Catalysed by 3-hydroxyisobutyrate/3-hydroxypropionate dehydrogenase: 119332183, 119339986.
5. 3-Oxopropanoate => Acetyl-CoA. 3-Oxopropanoate + CoA + NAD+ <=> Acetyl-CoA + CO2 + NADH + H+ (R00705, EC 1.2.1.18, 1.2.1.27). Catalysed by malonate-semialdehyde dehydrogenase (acetylating) / methylmalonate-semialdehyde dehydrogenase: 119365782, 119356582. Alternatively: 3-Oxopropanoate + CoA + NADP+ <=> Acetyl-CoA + CO2 + NADPH + H+ (R00706, EC 1.2.1.18). Catalysed by malonate-semialdehyde dehydrogenase (acetylating) / methylmalonate-semialdehyde dehydrogenase: 119365782, 119356582.

Further reactions:
- Propanoyl-CoA <=> Propionyladenylate. Propionyladenylate + CoA <=> AMP + Propanoyl-CoA (R00926, EC 6.2.1.1). Catalysed by acetyl-CoA synthetase: 119355044, 119318530, 119324568.
- Propionyladenylate <=> Propanoate. ATP + Propanoate <=> Diphosphate + Propionyladenylate (R01354, EC 6.2.1.1). Catalysed by acetyl-CoA synthetase: 119355044, 119318530, 119324568.
- Thiamin diphosphate + 2-Oxobutanoate => 2-(alpha-Hydroxypropyl)thiamine diphosphate. 2-Oxobutanoate + Thiamin diphosphate <=> 2-(alpha-Hydroxypropyl)thiamine diphosphate + CO2 (R10996, EC 1.2.4.4). Catalysed by 2-oxoisovalerate dehydrogenase E1 component subunit alpha: 119295039, 119300771; 2-oxoisovalerate dehydrogenase E1 component subunit beta: 119319478, 119323373.
- 2-(alpha-Hydroxypropyl)thiamine diphosphate + Enzyme N6-(lipoyl)lysine <=> Enzyme N6-(S-propyldihydrolipoyl)lysine + Thiamin diphosphate (R10997, EC 1.2.4.4). Catalysed by 2-oxoisovalerate dehydrogenase E1 component subunit alpha: 119295039, 119300771; 2-oxoisovalerate dehydrogenase E1 component subunit beta: 119319478, 119323373.
- Enzyme N6-(S-propyldihydrolipoyl)lysine => Enzyme N6-(dihydrolipoyl)lysine + Propanoyl-CoA. Propanoyl-CoA + Enzyme N6-(dihydrolipoyl)lysine <=> CoA + Enzyme N6-(S-propyldihydrolipoyl)lysine (R10998, EC 2.3.1.168). Catalysed by 2-oxoisovalerate dehydrogenase E2 component (dihydrolipoyl transacylase): 119353073, 119362147.
- Enzyme N6-(dihydrolipoyl)lysine => Enzyme N6-(lipoyl)lysine. Enzyme N6-(dihydrolipoyl)lysine + NAD+ <=> Enzyme N6-(lipoyl)lysine + NADH + H+ (R07618, EC 1.8.1.4). Catalysed by dihydrolipoyl dehydrogenase: 119327113, 119327734, 119366632, 119367246, 119322044, 119362832.
- Acetyl-CoA => Malonyl-CoA. ATP + Acetyl-CoA + HCO3- <=> ADP + Orthophosphate + Malonyl-CoA (R00742, EC 6.4.1.2). Catalysed by acetyl-CoA carboxylase / biotin carboxylase 1: 119312653, 119350893, 119278582, 119353036, 119270434, 119287585, 119362110.
- Malonyl-CoA => Acetyl-CoA. Malonyl-CoA <=> Acetyl-CoA + CO2 (R00233, EC 4.1.1.9). Catalysed by malonyl-CoA decarboxylase: 119309304, 119301487.
- (S)-Methylmalonate semialdehyde => Propanoyl-CoA. (S)-Methylmalonate semialdehyde + CoA + NAD+ <=> Propanoyl-CoA + CO2 + NADH + H+ (R00935, EC 1.2.1.27). Catalysed by malonate-semialdehyde dehydrogenase (acetylating) / methylmalonate-semialdehyde dehydrogenase: 119365782, 119356582.
- Succinate <=> Succinyl-CoA. GTP + Succinate + CoA <=> GDP + Orthophosphate + Succinyl-CoA (R00432, EC 6.2.1.4). Catalysed by succinyl-CoA synthetase alpha subunit: 119353970, 119363215; succinyl-CoA synthetase beta subunit: 119317149, 119322107.
- 2-Hydroxybutanoic acid <=> 2-Oxobutanoate. 2-Hydroxybutanoic acid + NAD+ <=> 2-Oxobutanoate + NADH + H+ (R01000, EC 1.1.1.27). Catalysed by L-lactate dehydrogenase: 119328302, 119349461, 119314858, 119367127, 119358832, 119323214, 119340369, 119340542.

Compounds on the reference map, across all species:
Acetyl-CoA; Succinate; Thiamin diphosphate; Malonyl-CoA; Succinyl-CoA; beta-Alanine; Propanoyl-CoA; 2-Oxobutanoate; Glycerone phosphate; Propanoate; (S)-Lactate; 3-Oxopropanoate; (S)-Lactaldehyde; Propanal; Acrylic acid; Methylglyoxal; Propane-1,2-diol; (S)-Methylmalonyl-CoA; Propynoate; Lactoyl-CoA; Propenoyl-CoA; 3-Hydroxypropanoate; (R)-Methylmalonyl-CoA; Methylmalonate; 2-Methylcitrate; beta-Alanyl-CoA; Propanoyl phosphate; (Z)-But-2-ene-1,2,3-tricarboxylate; (2S,3R)-3-Hydroxybutane-1,2,3-tricarboxylate; Hydroxyacetone; 3-Hydroxypropionyl-CoA; Propane-1-ol; Propionyladenylate; 2-Hydroxybutanoic acid; 3-Oxopropionyl-CoA; (S)-Methylmalonate semialdehyde; Enzyme N6-(lipoyl)lysine; Enzyme N6-(dihydrolipoyl)lysine; 2-(alpha-Hydroxypropyl)thiamine diphosphate; Enzyme N6-(S-propyldihydrolipoyl)lysine; 2-Methyl-trans-aconitate

The pathway described above: Propanoate metabolism - Triticum dicoccoides (wild emmer wheat)
KEGG pathway tdc00640
Class: Metabolism > Carbohydrate metabolism

Related pathways:
- Glycolysis / Gluconeogenesis; Citrate cycle (TCA cycle); Glycine, serine and threonine metabolism; Cysteine and methionine metabolism; Valine, leucine and isoleucine degradation; beta-Alanine metabolism; Pyruvate metabolism; C5-Branched dibasic acid metabolism; Pantothenate and CoA biosynthesis
